Sulfur relay system - Ferriphaselus amnicola
KEGG pathway fam04122
Organism: Ferriphaselus amnicola (Prokaryotes > Bacteria > Betaproteobacteria > Ferriphaselus)
Genes are placed on KEGG's reference pathway by orthology. The organism may not use every step.
Only part of this genome's gene assignments is listed here.
Class: Genetic Information Processing > Folding, sorting and degradation

## Genes
  OYT1_ch0210: thiamine biosynthesis protein ThiS [K03154]
  OYT1_ch1912: Protein TusB [K07237]
